# Cyanoamino acid metabolism - Hahella aquimaris
KEGG pathway hahh00460
Organism: Hahella aquimaris (Prokaryotes > Bacteria > other Gammaproteobacteria > Hahella)
Projected from a reference pathway through KEGG orthologs, so not all of it need apply to this organism.
Class: Metabolism > Metabolism of other amino acids

Reactions:
alpha-Aminopropiononitrile => Alanine. alpha-Aminopropiononitrile + 2 H2O <=> Alanine + Ammonia (R03542, EC 3.5.5.1). Catalysed by nitrilase: O5O45_04805.
gamma-Amino-gamma-cyanobutanoate => Glutamate. gamma-Amino-gamma-cyanobutanoate + 2 H2O <=> Glutamate + Ammonia (R01887, EC 3.5.5.1). Catalysed by nitrilase: O5O45_04805.
L-Asparagine => L-Aspartate. L-Asparagine + H2O <=> L-Aspartate + Ammonia (R00485, EC 3.5.1.1). Catalysed by L-asparaginase: ansA (O5O45_27415); L-asparaginase / beta-aspartyl-peptidase: O5O45_27110.
3-Cyano-L-alanine => gamma-Glutamyl-beta-cyanoalanine. 3-Cyano-L-alanine + L-Glutamate <=> gamma-Glutamyl-beta-cyanoalanine + H2O (R03970, EC 2.3.2.2). Catalysed by gamma-glutamyltranspeptidase / glutathione hydrolase: ggt (O5O45_26920).
3-Aminopropiononitrile => gamma-Glutamyl-beta-aminopropiononitrile. 3-Aminopropiononitrile + L-Glutamate <=> gamma-Glutamyl-beta-aminopropiononitrile + H2O (R03971, EC 2.3.2.2). Catalysed by gamma-glutamyltranspeptidase / glutathione hydrolase: ggt.
Dhurrin => (S)-4-Hydroxymandelonitrile. Dhurrin + H2O <=> (S)-4-Hydroxymandelonitrile + beta-D-Glucose (R10035, EC 3.2.1.21). Catalysed by beta-glucosidase: O5O45_26795; beta-glucosidase: O5O45_25985.
Glycine <=> L-Serine. 5,10-Methylenetetrahydrofolate + Glycine + H2O <=> Tetrahydrofolate + L-Serine (R00945, EC 2.1.2.1). Catalysed by glycine hydroxymethyltransferase: glyA (O5O45_30360), glyA (O5O45_08260).
Prunasin => Mandelonitrile. Prunasin + H2O <=> Mandelonitrile + D-Glucose (R02558, EC 3.2.1.21). Catalysed by beta-glucosidase: O5O45_26795; beta-glucosidase: O5O45_25985.
Amygdalin => Prunasin. Prunasin + D-Glucose <=> Amygdalin + H2O (R02985, EC 3.2.1.21). Catalysed by beta-glucosidase: O5O45_26795; beta-glucosidase: O5O45_25985.
Lotaustralin => (2R)-2-Hydroxy-2-methylbutanenitrile. Lotaustralin + H2O <=> (2R)-2-Hydroxy-2-methylbutanenitrile + beta-D-Glucose (R10039, EC 3.2.1.21). Catalysed by beta-glucosidase: O5O45_26795; beta-glucosidase: O5O45_25985.
Linamarin => Acetone cyanohydrin. Linamarin + H2O <=> Acetone cyanohydrin + beta-D-Glucose (R10040, EC 3.2.1.21). Catalysed by beta-glucosidase: O5O45_26795; beta-glucosidase: O5O45_25985.
